Sphingolipid metabolism in Aptenodytes patagonicus

Class: Lipid metabolism. Proteins placed by automatic annotation (unreviewed entries).

Member: sphingomyelin phosphodiesterase (EC 3.1.4.12). Genes: Smpd3 (FQA23_0008877, A0A8J4NYL7)
  a sphingomyelin + H2O = phosphocholine + an N-acylsphing-4-enine + H(+) [RHEA:19253]
  an N-(acyl)-sphingosylphosphocholine + H2O = an N-acyl-sphingoid base + phosphocholine + H(+) [RHEA:45300]
  1-hexadecanoyl-sn-glycero-3-phosphocholine + H2O = 1-hexadecanoyl-sn-glycerol + phosphocholine + H(+) [RHEA:41119]
  1-O-octadecyl-sn-glycero-3-phosphocholine + H2O = 1-O-octadecyl-sn-glycerol + phosphocholine + H(+) [RHEA:39923]
  a sphingosylphosphocholine + H2O = a sphingoid base + phosphocholine + H(+) [RHEA:45296]
  N-(hexadecanoyl)-sphing-4-enine-1-phosphocholine + H2O = N-hexadecanoylsphing-4-enine + phosphocholine + H(+) [RHEA:45644]
  N-(15Z-tetracosenoyl)sphing-4-enine-1-phosphocholine + H2O = N-(15Z-tetracosenoyl)-sphing-4-enine + phosphocholine + H(+) [RHEA:45320]
  N-(tetracosanoyl)-sphing-4-enine-1-phosphocholine + H2O = N-tetracosanoyl-sphing-4-enine + phosphocholine + H(+) [RHEA:45324]
Member: ceramidase (EC 3.5.1.23). Genes: ACER3 (FQA23_0010923, A0A8J4PCK2), ACER2 (FQA23_0003903, A0A8J4PJF0)
  an N-acylsphing-4-enine + H2O = sphing-4-enine + a fatty acid [RHEA:20856]
  N-(9Z-octadecenoyl)-sphing-4-enine + H2O = sphing-4-enine + (9Z)-octadecenoate [RHEA:41299]
  an N-acylsphinganine + H2O = sphinganine + a fatty acid [RHEA:33551]
Member. Genes: Cers1 (FQA23_0006567, A0A8J4KM65), CERS4_1 (FQA23_0009619, A0A8J4KN06), CERS4_0 (FQA23_0009618, A0A8J4KND7), CERS2 (FQA23_0008092, A0A8J4P4N7), CERS5 (FQA23_0013778, A0A8J4PFQ4), CERS3 (FQA23_0012562, A0A8J4PI42), CERS6 (FQA23_0013676, A0A8J4UCE1)
  sphinganine + octadecanoyl-CoA = N-(octadecanoyl)-sphinganine + CoA + H(+) [RHEA:36547]
Member. Genes: Ugcg (FQA23_0010654, A0A8J4LF37)
  UDP-alpha-D-xylose + an N-acylsphing-4-enine = a beta-D-xylosyl-(1<->1')-N-acylsphing-4-enine + UDP + H(+) [RHEA:70243]
  N-(9Z-octadecenoyl)-sphing-4-enine + UDP-alpha-D-xylose = beta-D-xylosyl-(1<->1')-N-(9Z-octadecenoyl)-sphing-4-enine + UDP + H(+) [RHEA:70247]
Other members. Genes: sptssb_0 (FQA23_0000677, A0A8J4L1M4), sptssb_1 (FQA23_0000675, A0A8J4L2Y6)
